Organism: Thellungiella parvula
Source: PlantRegMap
Method: promoter scan with the factor's binding motif, no further support

Genes with the motif in their promoter (579):
Tp1g00570, Tp1g00600, Tp1g01080, Tp1g03120, Tp1g03860, Tp1g03980, Tp1g04500, Tp1g04610, Tp1g04630, Tp1g05410, Tp1g05780, Tp1g05990, Tp1g06030, Tp1g06680, Tp1g06690, Tp1g07370, Tp1g07560, Tp1g07820, Tp1g08460, Tp1g08620, Tp1g08650, Tp1g08660, Tp1g08820, Tp1g09310, Tp1g09360,
Tp1g10010, Tp1g10480, Tp1g10490, Tp1g10830, Tp1g11050, Tp1g11180, Tp1g11440, Tp1g11640, Tp1g11680, Tp1g11830, Tp1g11840, Tp1g12850, Tp1g12930, Tp1g13300, Tp1g14210, Tp1g14940, Tp1g14950, Tp1g15200, Tp1g15890, Tp1g16040, Tp1g16580, Tp1g16910, Tp1g17530, Tp1g20750, Tp1g21130,
Tp1g21500, Tp1g22170, Tp1g22580, Tp1g22600, Tp1g22610, Tp1g23910, Tp1g24290, Tp1g26240, Tp1g26540, Tp1g27820, Tp1g28170, Tp1g28190, Tp1g28240, Tp1g28650, Tp1g29650, Tp1g29890, Tp1g32320, Tp1g33980, Tp1g34340, Tp1g35210, Tp1g36120, Tp1g36430, Tp1g36490, Tp1g36870, Tp1g37130,
Tp1g37180, Tp1g38050, Tp1g38290, Tp1g39020, Tp1g39300, Tp1g39600, Tp1g39890, Tp1g39900, Tp1g39920, Tp1g39950, Tp1g40290, Tp1g40320, Tp1g40680, Tp1g41380, Tp2g00550, Tp2g00890, Tp2g00930, Tp2g00950, Tp2g00970, Tp2g01930, Tp2g02170, Tp2g02640, Tp2g02860, Tp2g03270, Tp2g03510,
Tp2g03540, Tp2g03830, Tp2g04710, Tp2g04790, Tp2g05000, Tp2g05470, Tp2g06560, Tp2g06930, Tp2g07540, Tp2g07610, Tp2g08500, Tp2g08660, Tp2g09290, Tp2g09920, Tp2g11260, Tp2g11900, Tp2g12170, Tp2g12600, Tp2g12740, Tp2g13710, Tp2g14330, Tp2g14480, Tp2g14800, Tp2g15680, Tp2g15810,
Tp2g15840, Tp2g15950, Tp2g16120, Tp2g16520, Tp2g16770, Tp2g17000, Tp2g17200, Tp2g17220, Tp2g17410, Tp2g17560, Tp2g17610, Tp2g17880, Tp2g17890, Tp2g18480, Tp2g18590, Tp2g18790, Tp2g19030, Tp2g19360, Tp2g19790, Tp2g20150, Tp2g20970, Tp2g21170, Tp2g21940, Tp2g24160, Tp2g24440,
Tp2g24640, Tp2g24770, Tp2g24990, Tp2g25100, Tp2g25630, Tp2g25640, Tp2g25800, Tp2g25910, Tp2g26500, Tp2g26610, Tp2g27140, Tp2g27300, Tp2g27410, Tp2g28130, Tp2g28220, Tp2g28880, Tp2g29050, Tp2g29090, Tp2g29780, Tp2g30250, Tp2g30640, Tp3g00120, Tp3g00460, Tp3g00580, Tp3g00740,
Tp3g00890, Tp3g00900, Tp3g01610, Tp3g01750, Tp3g01780, Tp3g02080, Tp3g02120, Tp3g02870, Tp3g03000, Tp3g03880, Tp3g04410, Tp3g04570, Tp3g05070, Tp3g06110, Tp3g06410, Tp3g06990, Tp3g07120, Tp3g07150, Tp3g08170, Tp3g08230, Tp3g08240, Tp3g08700, Tp3g10840, Tp3g10950, Tp3g11220,
Tp3g11240, Tp3g11250, Tp3g11550, Tp3g11720, Tp3g12360, Tp3g12440, Tp3g12690, Tp3g13390, Tp3g13680, Tp3g13720, Tp3g13860, Tp3g14440, Tp3g15080, Tp3g15260, Tp3g15390, Tp3g15460, Tp3g15910, Tp3g15960, Tp3g17240, Tp3g17930, Tp3g18500, Tp3g19660, Tp3g20400, Tp3g20570, Tp3g20710,
Tp3g20840, Tp3g21350, Tp3g21460, Tp3g21920, Tp3g22440, Tp3g22640, Tp3g22730, Tp3g22990, Tp3g23430, Tp3g23440, Tp3g23730, Tp3g24200, Tp3g28610, Tp3g30270, Tp3g30410, Tp3g31600, Tp3g31770, Tp3g31800, Tp3g32120, Tp3g32220, Tp3g32390, Tp3g32560, Tp3g32960, Tp3g33370, Tp3g33760,
Tp3g33990, Tp3g34100, Tp3g34110, Tp4g00300, Tp4g00440, Tp4g00450, Tp4g00890, Tp4g01390, Tp4g01760, Tp4g02000, Tp4g02500, Tp4g02550, Tp4g04080, Tp4g04360, Tp4g06290, Tp4g10640, Tp4g10650, Tp4g10740, Tp4g11290, Tp4g11360, Tp4g12040, Tp4g12050, Tp4g12410, Tp4g13140, Tp4g13390,
Tp4g13950, Tp4g14020, Tp4g14250, Tp4g14600, Tp4g15050, Tp4g15240, Tp4g15700, Tp4g15710, Tp4g16680, Tp4g17000, Tp4g18270, Tp4g18530, Tp4g19780, Tp4g19820, Tp4g19870, Tp4g20690, Tp4g20940, Tp4g21050, Tp4g21200, Tp4g21610, Tp4g21620, Tp4g22960, Tp4g24130, Tp4g25140, Tp4g25530,
Tp4g26230, Tp4g26410, Tp4g27270, Tp4g28010, Tp4g28310, Tp5g00270, Tp5g00950, Tp5g01250, Tp5g02370, Tp5g02420, Tp5g02780, Tp5g03310, Tp5g03880, Tp5g03940, Tp5g04080, Tp5g04170, Tp5g04850, Tp5g05580, Tp5g05590, Tp5g05740, Tp5g05840, Tp5g06280, Tp5g06490, Tp5g07280, Tp5g07380,
Tp5g07400, Tp5g07800, Tp5g08400, Tp5g08640, Tp5g08840, Tp5g09230, Tp5g10140, Tp5g10250, Tp5g10500, Tp5g10560, Tp5g10770, Tp5g11110, Tp5g11560, Tp5g12210, Tp5g12560, Tp5g12680, Tp5g12750, Tp5g13170, Tp5g13340, Tp5g13910, Tp5g14700, Tp5g16690, Tp5g16750, Tp5g17020, Tp5g17280,
Tp5g17290, Tp5g19910, Tp5g21000, Tp5g21030, Tp5g21120, Tp5g22350, Tp5g23240, Tp5g23260, Tp5g23870, Tp5g24060, Tp5g24370, Tp5g24470, Tp5g25300, Tp5g25460, Tp5g25850, Tp5g25880, Tp5g26670, Tp5g26830, Tp5g28850, Tp5g29630, Tp5g29890, Tp5g30170, Tp5g30720, Tp5g31280, Tp5g31390,
Tp5g31440, Tp5g31460, Tp5g31490, Tp5g32130, Tp5g32320, Tp5g32720, Tp5g32730, Tp5g32740, Tp5g32750, Tp5g32760, Tp5g32830, Tp5g32890, Tp5g34260, Tp5g34590, Tp5g34840, Tp5g35010, Tp5g35070, Tp5g35460, Tp5g35760, Tp5g36020, Tp6g00610, Tp6g00690, Tp6g00810, Tp6g01640, Tp6g01680,
Tp6g02420, Tp6g03840, Tp6g03920, Tp6g04070, Tp6g04440, Tp6g04520, Tp6g04940, Tp6g05390, Tp6g06580, Tp6g06710, Tp6g06990, Tp6g07900, Tp6g08640, Tp6g09330, Tp6g09600, Tp6g10020, Tp6g11960, Tp6g12320, Tp6g15340, Tp6g15550, Tp6g15670, Tp6g16150, Tp6g16630, Tp6g17820, Tp6g18450,
Tp6g18490, Tp6g18970, Tp6g19050, Tp6g19600, Tp6g19760, Tp6g19850, Tp6g19870, Tp6g19940, Tp6g19990, Tp6g20000, Tp6g20030, Tp6g20310, Tp6g20350, Tp6g20490, Tp6g20850, Tp6g21100, Tp6g21700, Tp6g22060, Tp6g22170, Tp6g22690, Tp6g22890, Tp6g23300, Tp6g24100, Tp6g24710, Tp6g24730,
Tp6g24970, Tp6g26220, Tp6g26810, Tp6g26940, Tp6g27220, Tp6g27580, Tp6g28330, Tp6g29250, Tp6g29920, Tp6g30170, Tp6g30260, Tp6g30620, Tp6g30770, Tp6g31610, Tp6g31750, Tp6g32710, Tp6g32730, Tp6g33040, Tp6g33160, Tp6g33290, Tp6g33560, Tp6g33790, Tp6g34080, Tp6g34310, Tp6g34480,
Tp6g34840, Tp6g35440, Tp6g36100, Tp6g36150, Tp6g36310, Tp6g36770, Tp6g36850, Tp6g36970, Tp6g37380, Tp6g37810, Tp6g37980, Tp6g38070, Tp6g38100, Tp6g38110, Tp6g38240, Tp6g38440, Tp6g39050, Tp6g39070, Tp6g39400, Tp6g40020, Tp6g40440, Tp6g40880, Tp6g41200, Tp7g00100, Tp7g01200,
Tp7g03210, Tp7g03970, Tp7g04930, Tp7g06200, Tp7g06540, Tp7g10090, Tp7g11240, Tp7g11290, Tp7g12030, Tp7g12340, Tp7g13800, Tp7g14050, Tp7g14310, Tp7g15310, Tp7g15320, Tp7g15550, Tp7g15960, Tp7g16150, Tp7g16620, Tp7g16630, Tp7g17920, Tp7g17980, Tp7g18040, Tp7g18750, Tp7g19020,
Tp7g20350, Tp7g20510, Tp7g20520, Tp7g20980, Tp7g21380, Tp7g21780, Tp7g21970, Tp7g22100, Tp7g22450, Tp7g22490, Tp7g22530, Tp7g22940, Tp7g24200, Tp7g24490, Tp7g24530, Tp7g24590, Tp7g24870, Tp7g24940, Tp7g24950, Tp7g25500, Tp7g25850, Tp7g25970, Tp7g26440, Tp7g26950, Tp7g28100,
Tp7g28120, Tp7g29400, Tp7g29410, Tp7g29650, Tp7g30060, Tp7g30180, Tp7g30230, Tp7g30360, Tp7g30390, Tp7g30520, Tp7g31510, Tp7g31520, Tp7g31770, Tp7g32770, Tp7g32880, Tp7g32990, Tp7g33010, Tp7g33050, Tp7g33110, Tp7g33730, Tp7g34600, Tp7g35730, Tp7g36020, Tp7g36030, Tp7g36080,
Tp7g37030, Tp7g37190, Tp7g37200, Tp7g37570

Regulon: Tp3g10360 targets
